7,8-dihydroneopterin triphosphate biosynthesis in Todus mexicanus

Class: Cofactor biosynthesis. Proteins placed by automatic annotation (unreviewed entries).

Sub-pathway: 7,8-dihydroneopterin triphosphate from GTP
Step 1 of 1: GTP cyclohydrolase I (EC 3.5.4.16). Genes: Gch1 (TODMEX_R06562, A0A851DQY3)
  GTP + H2O = 7,8-dihydroneopterin 3'-triphosphate + formate + H(+) [RHEA:17473]
